Organism: Methyloprofundus sedimenti. Proteins placed by automatic annotation (unreviewed entries).

Sub-pathway: D-glycero-alpha-D-manno-heptose 7-phosphate and D-glycero-beta-D-manno-heptose 7-phosphate from sedoheptulose 7-phosphate
Step 1 of 1: D-sedoheptulose-7-phosphate isomerase (EC 5.3.1.28). Genes: gmhA (AU255_01480, A0A1V8M4Y2)
  2 D-sedoheptulose 7-phosphate = D-glycero-alpha-D-manno-heptose 7-phosphate + D-glycero-beta-D-manno-heptose 7-phosphate [RHEA:27489]

Pathway: D-glycero-D-manno-heptose 7-phosphate biosynthesis (carbohydrate biosynthesis) in Methyloprofundus sedimenti.
